One subsystem of AGORA2 Paeniclostridium sordellii UMC4401, a genome-scale metabolic model of Paeniclostridium sordellii UMC4401, version 2.01: 18 reactions and 21 genes.
Reactions are grouped by the subsystem they have in other AGORA2 strains.

1. aldehyde dehydrogenase (aminoacetaldehyde, nad[c]), EC 1.2.1.3
   Aminoacetaldehyde + H2O + NAD+ <-> Glycine + 2 H+ + NADH  (cytoplasm)
   Genes: Paeniclostridium_sordellii_UMC4401__.RAST.CDS.371
   MetaNetX MNXR27865

2. acetaldehyde dehydrogenase (acetylating), EC 1.2.1.10
   Acetaldehyde + CoA + NAD+ <-> Acetyl-CoA + H+ + NADH  (cytoplasm)
   Genes: Paeniclostridium_sordellii_UMC4401__.RAST.CDS.3034
   MetaNetX MNXR353

3. Acetyl-CoA:carbon-dioxide ligase (ADP-forming), EC 6.4.1.2
   Acetyl-CoA + Carboxybiotin-carboxyl-carrier protein -> Holocarboxylase (biotin covalent bound to Lys residue of apoC) + Malonyl-CoA  (cytoplasm)
   Genes: (Paeniclostridium_sordellii_UMC4401__.RAST.CDS.1410 or Paeniclostridium_sordellii_UMC4401__.RAST.CDS.866) and (Paeniclostridium_sordellii_UMC4401__.RAST.CDS.1409 or Paeniclostridium_sordellii_UMC4401__.RAST.CDS.866)
   MetaNetX MNXR48676

4. Pyruvate-flavodoxin oxidoreductase (EC 1.2.7.-), EC 1.2.7.1
   Acetyl-CoA + CO2 + Reduced ferredoxin <-> CoA + Oxidized ferredoxin + H+ + Pyruvate  (cytoplasm)
   Genes: Paeniclostridium_sordellii_UMC4401__.RAST.CDS.2495 or Paeniclostridium_sordellii_UMC4401__.RAST.CDS.77
   MetaNetX MNXR84837

5. D-Lactate Dehydrogenase, EC 1.1.1.28
   D-lactate + NAD+ <-> H+ + NADH + Pyruvate  (cytoplasm)
   Genes: Paeniclostridium_sordellii_UMC4401__.RAST.CDS.3047
   Rhea 16372; KEGG R00704; MetaNetX MNXR101037

6. pyruvate formate lyase, EC 2.3.1.54
   CoA + Pyruvate -> Acetyl-CoA + Formate  (cytoplasm)
   Genes: Paeniclostridium_sordellii_UMC4401__.RAST.CDS.3132 or Paeniclostridium_sordellii_UMC4401__.RAST.CDS.1907 or Paeniclostridium_sordellii_UMC4401__.RAST.CDS.778 or Paeniclostridium_sordellii_UMC4401__.RAST.CDS.1908 or Paeniclostridium_sordellii_UMC4401__.RAST.CDS.3131
   MetaNetX MNXR4175

7. phosphotransacetylase, EC 2.3.1.8
   Acetyl-CoA + phosphate <-> Acetyl phosphate + CoA  (cytoplasm)
   MetaNetX MNXR4502

8. acetate kinase, EC 2.7.2.1
   Acetate + ATP <-> Acetyl phosphate + ADP  (cytoplasm)
   Genes: Paeniclostridium_sordellii_UMC4401__.RAST.CDS.2410
   MetaNetX MNXR390

9. alcohol dehydrogenase (glycerol), EC 1.1.1.1
   D-Glyceraldehyde + H+ + NADH <-> Glycerol + NAD+  (cytoplasm)
   Genes: Paeniclostridium_sordellii_UMC4401__.RAST.CDS.1699 or Paeniclostridium_sordellii_UMC4401__.RAST.CDS.3034
   MetaNetX MNXR68334

10. alcohol dehydrogenase (butanol), EC 1.1.1.-
   butanol + NAD+ <-> Butanal + H+ + NADH  (cytoplasm)
   Genes: Paeniclostridium_sordellii_UMC4401__.RAST.CDS.1140 and unknown gene
   MetaNetX MNXR15352

11. D-Lactate dehydrogenase irreversible, EC 1.1.2.4, 1.1.2.5
   2 Ferricytochrome c + D-lactate -> 2 Ferrocytochrome C + 2 H+ + Pyruvate  (cytoplasm)
   Genes: Paeniclostridium_sordellii_UMC4401__.RAST.CDS.3047
   MetaNetX MNXR68632

12. D-lactate dehydrogenase, EC 1.1.2.4
   D-lactate + Ubiquinone-8 -> Pyruvate + Ubiquinol-8  (cytoplasm)
   Genes: Paeniclostridium_sordellii_UMC4401__.RAST.CDS.3047
   MetaNetX MNXR69308

13. L-Lactate dehydrogenase, irreversible
   2 Ferricytochrome c + L-lactate -> 2 Ferrocytochrome C + 2 H+ + Pyruvate  (cytoplasm)
   Genes: Paeniclostridium_sordellii_UMC4401__.RAST.CDS.2855 or Paeniclostridium_sordellii_UMC4401__.RAST.CDS.1536

14. L-Lactate dehydrogenase (ubiquinone), EC 1.1.2.3
   L-lactate + Ubiquinone-8 -> Pyruvate + Ubiquinol-8  (cytoplasm)
   Genes: Paeniclostridium_sordellii_UMC4401__.RAST.CDS.1536 or Paeniclostridium_sordellii_UMC4401__.RAST.CDS.2855
   MetaNetX MNXR55668

15. L-Lactate dehydrogenase (menaquinone), EC 1.1.2.3
   L-lactate + Menaquinone 8 -> Menaquinol 8 + Pyruvate  (cytoplasm)
   Genes: Paeniclostridium_sordellii_UMC4401__.RAST.CDS.2855 or Paeniclostridium_sordellii_UMC4401__.RAST.CDS.1536
   MetaNetX MNXR69304

16. Malic Enzyme (NADP), EC 1.1.1.40
   L-malate + NADP+ -> CO2 + NADPH + Pyruvate  (cytoplasm)
   Genes: Paeniclostridium_sordellii_UMC4401__.RAST.CDS.3406
   Rhea 18256; KEGG R00216; MetaNetX MNXR101443

17. Methylglyoxal Synthase, EC 4.2.3.3
   Dihydroxyacetone phosphate -> methylglyoxal + phosphate  (cytoplasm)
   Genes: Paeniclostridium_sordellii_UMC4401__.RAST.CDS.103
   Rhea 17940; KEGG R01016; MetaNetX MNXR101551

18. Lactoylglutathione Lyase, EC 4.4.1.5
   Reduced glutathione + methylglyoxal -> (R)-S-lactoylglutathionate(1-)  (cytoplasm)
   Genes: Paeniclostridium_sordellii_UMC4401__.RAST.CDS.2015
   Rhea 19072; KEGG R02530; MetaNetX MNXR100355

Genes: Paeniclostridium_sordellii_UMC4401__.RAST.CDS.371, Paeniclostridium_sordellii_UMC4401__.RAST.CDS.3034, Paeniclostridium_sordellii_UMC4401__.RAST.CDS.1410, Paeniclostridium_sordellii_UMC4401__.RAST.CDS.866, Paeniclostridium_sordellii_UMC4401__.RAST.CDS.1409, Paeniclostridium_sordellii_UMC4401__.RAST.CDS.2410, Paeniclostridium_sordellii_UMC4401__.RAST.CDS.1699, Paeniclostridium_sordellii_UMC4401__.RAST.CDS.1140, Paeniclostridium_sordellii_UMC4401__.RAST.CDS.3047, Paeniclostridium_sordellii_UMC4401__.RAST.CDS.2015, Paeniclostridium_sordellii_UMC4401__.RAST.CDS.2855, Paeniclostridium_sordellii_UMC4401__.RAST.CDS.1536, Paeniclostridium_sordellii_UMC4401__.RAST.CDS.3406, Paeniclostridium_sordellii_UMC4401__.RAST.CDS.103, Paeniclostridium_sordellii_UMC4401__.RAST.CDS.3132, Paeniclostridium_sordellii_UMC4401__.RAST.CDS.1907, Paeniclostridium_sordellii_UMC4401__.RAST.CDS.778, Paeniclostridium_sordellii_UMC4401__.RAST.CDS.1908, Paeniclostridium_sordellii_UMC4401__.RAST.CDS.3131, Paeniclostridium_sordellii_UMC4401__.RAST.CDS.2495, Paeniclostridium_sordellii_UMC4401__.RAST.CDS.77

Subsystem: Pyruvate metabolism